Organism: Canis lupus familiaris
Source: Rat Genome Database Pathway Ontology annotations
Evidence codes: ISO sequence orthology

Genes annotated directly: ISO from SMPDB (29):
- CYP2E1 (cytochrome P450 family 2 subfamily E member 1)
- LOC100856533 (alcohol dehydrogenase E chain)
- CYP2U1 (cytochrome P450 family 2 subfamily U member 1)
- TBXAS1 (thromboxane A synthase 1)
- GPX1 (glutathione peroxidase 1)
- PTGES (prostaglandin E synthase)
- AKR1C3 (aldo-keto reductase family 1, member C3 (3-alpha hydroxysteroid dehydrogenase, type II))
- ALOX15 (arachidonate 15-lipoxygenase)
- ALOX12 (arachidonate 12-lipoxygenase, 12S type)
- CYP2J2 (cytochrome P450 family 2 subfamily J member 2)
- PRXL2B (peroxiredoxin like 2B)
- PTGS1 (prostaglandin-endoperoxide synthase 1)
- EPHX2 (epoxide hydrolase 2)
- LTA4H (leukotriene A4 hydrolase)
- LOC484867 (cytochrome P450 4F3)
- ALOX5 (arachidonate 5-lipoxygenase)
- GGT1 (gamma-glutamyltransferase 1)
- PTGS2 (prostaglandin-endoperoxide synthase 2)
- CYP2D15 (cytochrome P450 2D)
- LTC4S (leukotriene C4 synthase)
- PTGIS (prostaglandin I2 synthase)
- CYP2C41 (cytochrome P450 2C41)
- PLA2G4B (phospholipase A2, group IVB (cytosolic))
- LOC610164 (carbonyl reductase [NADPH] 1)
- ALOX12B (arachidonate 12-lipoxygenase, 12R type)
- CYP2B6 (cytochrome P450 2B11)
- ALOX15B (arachidonate 15-lipoxygenase type B)
- CYP3A4 (cytochrome P450, family 3, subfamily A, polypeptide 4)
- PTGDS (prostaglandin D2 synthase)

Pathway: celecoxib pharmacodynamics pathway
The pathway of celecoxib-target interaction and of the biochemical or physiological responses to drug. Celecoxib is a selective inhibitor of cyclooxygenase 2 used for the treatment of osteoarthritis and rheumatoid arthritis. Genetic variations can cause differences in the response of the organism to the drug.
Identifier: PW:0000763
Parent terms: is a celecoxib drug pathway
